Organism: Cohaesibacter celericrescens. Proteins placed by automatic annotation (unreviewed entries).

Member: cellulose synthase (UDP-forming) (EC 2.4.1.12). Genes: bcsA (C0081_04655, A0A2N5XV73)
  [(1->4)-beta-D-glucosyl](n) + UDP-alpha-D-glucose = [(1->4)-beta-D-glucosyl](n+1) + UDP + H(+) [RHEA:19929]
Other members. Genes: C0081_04660 (A0A2N5XV86)

Pathway: bacterial cellulose biosynthesis (glycan metabolism) in Cohaesibacter celericrescens.
